L-arginine biosynthesis in Methylomonas lenta

Class: Amino-acid biosynthesis. Proteins placed by automatic annotation (unreviewed entries).

Sub-pathway: N(2)-acetyl-L-ornithine from L-glutamate
Step 1 of 4: amino-acid N-acetyltransferase (EC 2.3.1.1). Genes: argA (A1359_18100, A0A177MW81)
  L-glutamate + acetyl-CoA = N-acetyl-L-glutamate + CoA + H(+) [RHEA:24292]
Step 1 of 4: amino-acid N-acetyltransferase (EC 2.3.1.1); glutamate N-acetyltransferase (EC 2.3.1.35). Genes: argJ (A1359_14795, A0A177MZZ8)
  L-glutamate + acetyl-CoA = N-acetyl-L-glutamate + CoA + H(+) [RHEA:24292]
  N(2)-acetyl-L-ornithine + L-glutamate = N-acetyl-L-glutamate + L-ornithine [RHEA:15349]
Step 2 of 4: acetylglutamate kinase (EC 2.7.2.8). Genes: argB (A1359_10545, A0A177NA83)
  N-acetyl-L-glutamate + ATP = N-acetyl-L-glutamyl 5-phosphate + ADP [RHEA:14629]
Step 3 of 4: N-acetyl-gamma-glutamyl-phosphate reductase (EC 1.2.1.38). Genes: argC (A1359_08065, A0A177NEZ8)
  N-acetyl-L-glutamate 5-semialdehyde + phosphate + NADP(+) = N-acetyl-L-glutamyl 5-phosphate + NADPH + H(+) [RHEA:21588]
Step 4 of 4: acetylornithine transaminase (EC 2.6.1.11). Genes: argD (A1359_17115, A0A177MZ77)
  N(2)-acetyl-L-ornithine + 2-oxoglutarate = N-acetyl-L-glutamate 5-semialdehyde + L-glutamate [RHEA:18049]

Sub-pathway: carbamoyl phosphate from bicarbonate
Step 1 of 1: carbamoyl-phosphate synthase (glutamine-hydrolyzing) (EC 6.3.5.5). Genes: carA (A1359_04270, A0A177NL43)
  hydrogencarbonate + L-glutamine + 2 ATP + H2O = carbamoyl phosphate + L-glutamate + 2 ADP + phosphate + 2 H(+) [RHEA:18633]
  L-glutamine + H2O = L-glutamate + NH4(+) [RHEA:15889]
Step 1 of 1: carbamoyl-phosphate synthase (glutamine-hydrolyzing) (EC 6.3.5.5); carbamoyl-phosphate synthase (ammonia) (EC 6.3.4.16). Genes: carB (A1359_04275, A0A177NNL7)
  hydrogencarbonate + L-glutamine + 2 ATP + H2O = carbamoyl phosphate + L-glutamate + 2 ADP + phosphate + 2 H(+) [RHEA:18633]
  hydrogencarbonate + NH4(+) + 2 ATP = carbamoyl phosphate + 2 ADP + phosphate + 2 H(+) [RHEA:18029]

Sub-pathway: L-arginine from L-ornithine and carbamoyl phosphate
Step 2 of 3: argininosuccinate synthase (EC 6.3.4.5). Genes: argG (A1359_18140, A0A177MVY3)
  L-citrulline + L-aspartate + ATP = 2-(N(omega)-L-arginino)succinate + AMP + diphosphate + H(+) [RHEA:10932]
Step 3 of 3: argininosuccinate lyase (EC 4.3.2.1). Genes: argH (A1359_18095, A0A177MW96)
  2-(N(omega)-L-arginino)succinate = fumarate + L-arginine [RHEA:24020]
